Glyoxylate and dicarboxylate metabolism - Streptomyces bungoensis E-12
KEGG pathway sbun00630
Organism: Streptomyces bungoensis E-12
The steps and any description are KEGG's general ones. This genome's genes are matched to them by orthology.
Only part of this genome's gene assignments is listed here.
Class: Metabolism > Carbohydrate metabolism

[Reactions]
- Glycine => Ammonia. Glycine + Tetrahydrofolate + NAD+ <=> 5,10-Methylenetetrahydrofolate + Ammonia + CO2 + NADH + H+ (R01221, EC 1.4.1.27). Catalysed by dihydrolipoyl dehydrogenase: lpdA (ACETH9_19800); glycine cleavage system T protein (aminomethyltransferase): gcvT (ACETH9_50450).
- Acetate => Acetyl-CoA. ATP + Acetate + CoA <=> AMP + Diphosphate + Acetyl-CoA (R00235, EC 6.2.1.1). Catalysed by acetyl-CoA synthetase: acs_1 (ACETH9_39290), ibuL (ACETH9_57910), acsA (ACETH9_65520).
- N-Formylderivatives => Formate. 10-Formyltetrahydrofolate + H2O <=> Formate + Tetrahydrofolate (R00944, EC 3.5.1.10). Catalysed by formyltetrahydrofolate deformylase: purU (ACETH9_31020).
